# RNA biosynthesis > RNA polymerase II-dependent transcription > transcription elongation > ELONGATOR transcription elongation complex > component ELP2

Organism: Oryza alta
Source: MapMan bin assignment (PLAZA 5.0)

Genes assigned to this bin (2):
- GWHGAZTO095757
- GWHGAZTO049119

Identifier: 15.3.5.2.2
Parent bin: RNA biosynthesis > RNA polymerase II-dependent transcription > transcription elongation > ELONGATOR transcription elongation complex
